Ubiquinone biosynthesis in Akanthomyces lecanii RCEF 1005

Class: Cofactor biosynthesis. Proteins placed by automatic annotation (unreviewed entries).

Member: 2-methoxy-6-polyprenyl-1,4-benzoquinol methylase (EC 2.1.1.201). Genes: COQ5 (LEL_09483, A0A162JLZ2)
  a 2-methoxy-6-(all-trans-polyprenyl)benzene-1,4-diol + S-adenosyl-L-methionine = a 5-methoxy-2-methyl-3-(all-trans-polyprenyl)benzene-1,4-diol + S-adenosyl-L-homocysteine + H(+) [RHEA:28286]
Member: 3-demethylubiquinol 3-O-methyltransferase (EC 2.1.1.64); polyprenyldihydroxybenzoate methyltransferase (EC 2.1.1.114). Genes: COQ3 (LEL_02813, A0A168IJ69)
  a 3-demethylubiquinol + S-adenosyl-L-methionine = a ubiquinol + S-adenosyl-L-homocysteine + H(+) [RHEA:44380]
  a 3-demethylubiquinone + S-adenosyl-L-methionine = a ubiquinone + S-adenosyl-L-homocysteine [RHEA:81215]
  a 3,4-dihydroxy-5-(all-trans-polyprenyl)benzoate + S-adenosyl-L-methionine = a 4-hydroxy-3-methoxy-5-(all-trans-polyprenyl)benzoate + S-adenosyl-L-homocysteine + H(+) [RHEA:44452]
Member: 3-demethoxyubiquinol 3-hydroxylase (EC 1.14.99.60). Genes: COQ7 (LEL_08436, A0A162JRB6)
  a 5-methoxy-2-methyl-3-(all-trans-polyprenyl)benzene-1,4-diol + AH2 + O2 = a 3-demethylubiquinol + A + H2O [RHEA:50908]
Member: 4-hydroxy-3-methoxy-5-polyprenylbenzoate decarboxylase (EC 4.1.1.130). Genes: COQ4 (LEL_07117, A0A162N3W1)
  a 4-hydroxy-3-methoxy-5-(all-trans-polyprenyl)benzoate + H(+) = a 2-methoxy-6-(all-trans-polyprenyl)phenol + CO2 [RHEA:81179]
Member: 2-methoxy-6-polyprenylphenol 4-hydroxylase (EC 1.14.15.46); 4-hydroxy-3-polyprenylbenzoate 5-hydroxylase (EC 1.14.15.45). Genes: COQ6 (LEL_04790, A0A168HMB0)
  a 2-methoxy-6-(all-trans-polyprenyl)phenol + 2 reduced [2Fe-2S]-[ferredoxin] + O2 + 2 H(+) = a 2-methoxy-6-(all-trans-polyprenyl)benzene-1,4-diol + 2 oxidized [2Fe-2S]-[ferredoxin] + H2O [RHEA:81183]
  a 4-hydroxy-3-(all-trans-polyprenyl)benzoate + 2 reduced [2Fe-2S]-[ferredoxin] + O2 + 2 H(+) = a 3,4-dihydroxy-5-(all-trans-polyprenyl)benzoate + 2 oxidized [2Fe-2S]-[ferredoxin] + H2O [RHEA:81195]
Other members. Genes: LEL_01424 (A0A168KM60)
